Pathway: Aminoacyl-tRNA biosynthesis - Enterococcus durans
KEGG pathway edu00970
Organism: Enterococcus durans (Prokaryotes > Bacteria > Bacilli > Enterococcus)
Genes are placed on KEGG's reference pathway by orthology. The organism may not use every step.
Only part of this genome's gene assignments is listed here.
Class: Genetic Information Processing > Translation

Reactions
- L-Tyrosine => L-Tyrosyl-tRNA(Tyr). ATP + L-Tyrosine + tRNA(Tyr) <=> AMP + Diphosphate + L-Tyrosyl-tRNA(Tyr) (R02918, EC 6.1.1.1). Catalysed by tyrosyl-tRNA synthetase: LIU_00050.
- L-Alanine => L-Alanyl-tRNA. ATP + L-Alanine + tRNA(Ala) <=> AMP + Diphosphate + L-Alanyl-tRNA (R03038, EC 6.1.1.7). Catalysed by alanyl-tRNA synthetase: alaS (LIU_07730).
- L-Arginine => L-Arginyl-tRNA(Arg). ATP + L-Arginine + tRNA(Arg) <=> AMP + Diphosphate + L-Arginyl-tRNA(Arg) (R03646, EC 6.1.1.19). Catalysed by arginyl-tRNA synthetase: LIU_09820.
- L-Asparagine => L-Asparaginyl-tRNA(Asn). ATP + L-Asparagine + tRNA(Asn) <=> AMP + Diphosphate + L-Asparaginyl-tRNA(Asn) (R03648, EC 6.1.1.22). Catalysed by asparaginyl-tRNA synthetase: asnC (LIU_10425).
- L-Asparaginyl-tRNA(Asn) => L-Aspartyl-tRNA(Asn). L-Asparaginyl-tRNA(Asn) + L-Glutamate + Orthophosphate + ADP <=> L-Aspartyl-tRNA(Asn) + L-Glutamine + ATP + H2O (R04212, EC 6.3.5.6). Catalysed by aspartyl-tRNA(Asn)/glutamyl-tRNA(Gln) amidotransferase subunit A: gatA (LIU_09380); aspartyl-tRNA(Asn)/glutamyl-tRNA(Gln) amidotransferase subunit B: LIU_09375; aspartyl-tRNA(Asn)/glutamyl-tRNA(Gln) amidotransferase subunit C: LIU_09385.
- L-Cysteine => L-Cysteinyl-tRNA(Cys). ATP + L-Cysteine + tRNA(Cys) <=> AMP + Diphosphate + L-Cysteinyl-tRNA(Cys) (R03650, EC 6.1.1.16). Catalysed by cysteinyl-tRNA synthetase: LIU_02025.
- L-Glutamate => L-Glutamyl-tRNA(Gln). ATP + L-Glutamate + tRNA(Gln) <=> AMP + Diphosphate + L-Glutamyl-tRNA(Gln) (R03651, EC 6.1.1.24). Catalysed by nondiscriminating glutamyl-tRNA synthetase: LIU_02015.
- Glutaminyl-tRNA => L-Glutamyl-tRNA(Gln). Glutaminyl-tRNA + L-Glutamate + Orthophosphate + ADP <=> L-Glutamyl-tRNA(Gln) + L-Glutamine + ATP + H2O (R03905, EC 6.3.5.7). Catalysed by aspartyl-tRNA(Asn)/glutamyl-tRNA(Gln) amidotransferase subunit A: gatA; aspartyl-tRNA(Asn)/glutamyl-tRNA(Gln) amidotransferase subunit B: LIU_09375; aspartyl-tRNA(Asn)/glutamyl-tRNA(Gln) amidotransferase subunit C: LIU_09385.
- Glycine => Glycyl-tRNA(Gly). ATP + Glycine + tRNA(Gly) <=> AMP + Diphosphate + Glycyl-tRNA(Gly) (R03654, EC 6.1.1.14). Catalysed by glycyl-tRNA synthetase alpha chain: glyQ (LIU_10615); glycyl-tRNA synthetase beta chain: LIU_10610.
- L-Histidine => L-Histidyl-tRNA(His). ATP + L-Histidine + tRNA(His) <=> AMP + Diphosphate + L-Histidyl-tRNA(His) (R03655, EC 6.1.1.21). Catalysed by histidyl-tRNA synthetase: LIU_03680.
- L-Leucine => L-Leucyl-tRNA. ATP + L-Leucine + tRNA(Leu) <=> AMP + Diphosphate + L-Leucyl-tRNA (R03657, EC 6.1.1.4). Catalysed by leucyl-tRNA synthetase: LIU_02565.
- L-Lysine => L-Lysyl-tRNA. ATP + L-Lysine + tRNA(Lys) <=> AMP + Diphosphate + L-Lysyl-tRNA (R03658, EC 6.1.1.6). Catalysed by lysyl-tRNA synthetase, class II: LIU_02355.
- L-Methionine => L-Methionyl-tRNA. ATP + L-Methionine + tRNA(Met) <=> AMP + Diphosphate + L-Methionyl-tRNA (R03659, EC 6.1.1.10). Catalysed by methionyl-tRNA synthetase: LIU_12340.
- L-Methionyl-tRNA + 10-Formyltetrahydrofolate <=> Tetrahydrofolate + N-Formylmethionyl-tRNA (R03940, EC 2.1.2.9). Catalysed by methionyl-tRNA formyltransferase: LIU_02210.
- L-Phenylalanine => L-Phenylalanyl-tRNA(Phe). ATP + L-Phenylalanine + tRNA(Phe) <=> AMP + Diphosphate + L-Phenylalanyl-tRNA(Phe) (R03660, EC 6.1.1.20). Catalysed by phenylalanyl-tRNA synthetase alpha chain: pheS (LIU_07385); phenylalanyl-tRNA synthetase beta chain: LIU_07390.
- L-Proline => L-Prolyl-tRNA(Pro). ATP + L-Proline + tRNA(Pro) <=> AMP + Diphosphate + L-Prolyl-tRNA(Pro) (R03661, EC 6.1.1.15). Catalysed by prolyl-tRNA synthetase: LIU_09775.
- L-Serine => L-Seryl-tRNA(Ser). ATP + L-Serine + tRNA(Ser) <=> AMP + Diphosphate + L-Seryl-tRNA(Ser) (R03662, EC 6.1.1.11). Catalysed by seryl-tRNA synthetase: LIU_01380.
- L-Threonine => L-Threonyl-tRNA(Thr). ATP + L-Threonine + tRNA(Thr) <=> AMP + Diphosphate + L-Threonyl-tRNA(Thr) (R03663, EC 6.1.1.3). Catalysed by threonyl-tRNA synthetase: LIU_05880.
- L-Tryptophan => L-Tryptophanyl-tRNA(Trp). ATP + L-Tryptophan + tRNA(Trp) <=> AMP + Diphosphate + L-Tryptophanyl-tRNA(Trp) (R03664, EC 6.1.1.2). Catalysed by tryptophanyl-tRNA synthetase: LIU_07395.
- L-Valine => L-Valyl-tRNA(Val). ATP + L-Valine + tRNA(Val) <=> AMP + Diphosphate + L-Valyl-tRNA(Val) (R03665, EC 6.1.1.9). Catalysed by valyl-tRNA synthetase: valS (LIU_11885).
- L-Aspartate => L-Aspartyl-tRNA(Asp). tRNA(Asp) + L-Aspartate + ATP <=> L-Aspartyl-tRNA(Asp) + Diphosphate + AMP (R05577, EC 6.1.1.12). Catalysed by aspartyl-tRNA synthetase: aspS (LIU_03685).
- L-Glutamate => L-Glutamyl-tRNA(Glu). tRNA(Glu) + L-Glutamate + ATP <=> L-Glutamyl-tRNA(Glu) + Diphosphate + AMP (R05578, EC 6.1.1.24). Catalysed by nondiscriminating glutamyl-tRNA synthetase: LIU_02015.
- L-Serine => L-Seryl-tRNA(Sec). ATP + L-Serine + tRNA(Sec) <=> AMP + Diphosphate + L-Seryl-tRNA(Sec) (R08218, EC 6.1.1.11). Catalysed by seryl-tRNA synthetase: LIU_01380.
- L-Seryl-tRNA(Sec) => L-Selenocysteinyl-tRNA(Sec). L-Seryl-tRNA(Sec) + Selenophosphoric acid <=> L-Selenocysteinyl-tRNA(Sec) + Orthophosphate (R08219, EC 2.9.1.1). Catalysed by L-seryl-tRNA(Ser) seleniumtransferase: LIU_04525.

Other genes on the map
- LIU_06025: tRNA-Asp [K14221]
- LIU_06055: tRNA Cys [K14222]
- LIU_02490: tRNA-Ile [K14227]
- LIU_06030: tRNA-Phe [K14231]
- LIU_06040: tRNA Trp [K14235]
